Organism: Citrullus lanatus subsp. vulgaris cv. Charleston Gray
Source: WatermelonCyc enzyme list, placed on PMN pathways by enzyme name (computationally predicted pathway/genome database)

Steps:
1. H2O + agmatine => ammonium + N-carbamoylputrescine (EC 3.5.3.12)
   enzyme: agmatine deaminase, encoded by CLCG06G015290
2. 2 H+ + N-carbamoylputrescine + H2O => putrescine + CO2 + ammonium (EC 3.5.1.53)
   enzyme: N-carbamoylputrescine amidohydrolase, encoded by CLCG01G012180, CLCG01G012190
3. S-adenosyl-L-methionine + H+ => S-adenosyl 3-(methylsulfanyl)propylamine + CO2 (EC 4.1.1.50)
   enzyme: S-adenosylmethionine decarboxylase, encoded by CLCG06G005640, CLCG11G012720
4. putrescine + S-adenosyl 3-(methylsulfanyl)propylamine => H+ + spermidine + S-methyl-5'-thioadenosine (EC 2.5.1.16)
   enzyme: spermidine synthase, encoded by CLCG06G016890, CLCG01G013010, CLCG00G004800, CLCG01G000500, CLCG05G008810, CLCG10G002050, CLCG05G025220
5. spermidine + S-adenosyl 3-(methylsulfanyl)propylamine => H+ + spermine + S-methyl-5'-thioadenosine (EC 2.5.1.22)
   enzyme: spermine synthase, encoded by CLCG08G009870, CLCG05G008810
   follows step 3

Genes (13): CLCG06G015290, CLCG01G012180, CLCG01G012190, CLCG06G005640, CLCG11G012720, CLCG06G016890, CLCG01G013010, CLCG00G004800, CLCG01G000500, CLCG05G008810, CLCG10G002050, CLCG05G025220, CLCG08G009870

This is the pathway superpathway of polyamine biosynthesis

Identifier: PWYQT-94
Pathway class: Amide, Amidine, Amine, and Polyamine Biosynthesis
Sub-pathways: spermine biosynthesis; spermidine biosynthesis I
Linked pathways: L-arginine -> urea cycle -> L-arginine biosynthesis II (acetyl cycle)
Evidence in the reference record: computational

Summary (from the reference record of this pathway):
General Information: The polyamines (the most common of which are putrescine, spermidine and spermine) are a group of positively charged organic polycations that are involved in many biological processes, including binding to nucleic acids, stabilizing membranes, and stimulating several enzymes. In plants, polyamines have been involved in senescence and morphogenesis [PMID 11537482]. Their specific molecular functions in vivo are however not yet fully understood. putrescine and spermidine are found in all life forms, and spermine is found mostly in eukaryotes. putrescine is formed from L-arginine by arginine decarboxylase (ADC) (this pathway or, putatively, via putrescine biosynthesis I). [Note: putrescine can also be formed directly from L-ornithine by ornithine decarboxylase (ODC; EC 4.1.1.7). However, it has been shown in the literature that Arabidopsis thaliana most likely lacks enzymes catalyzing reaction EC 4.1.1.17 [PMID 11576438] (but is present in other plant species).] There are two flavors of the ADC pathway. In both cases L-arginine is first converted to agmatine by a biosynthetic arginine decarboxylase. However, in enterobacteria and mycobacteria agmatine is converted directly to putrescine by the enzyme agmatinase (this pathway), while in higher plants, Pseudomonas spp., Aeromonas spp., and lactic bacteria, agmatine is first hydrolyzed by agmatine deiminase into N-carbamoylputrescine and ammonia, and putrescine is formed by removal of the ureido group from N-carbamoylputrescine by the enzyme N-carbamoylputrescine amidohydrolase (this pathway). spermidine and spermine are formed by the addition of a propylamine moiety to putrescine and spermidine, catalyzed by aminopropyltransferases termed spermidine and spermine synthase, respectively. The propylamine group is transferred from S-adenosyl 3-(methylthio)propylamine, which is produced by the action of the pyruvoyl-containing enzyme adenosylmethionine decarboxylase. The other product of the aminopropyltransferase reaction is S-methyl-5'-thioadenosine (MTA), which is recycled back to L-methionine. Although, in Arabidopsis, several enzyme have been predicted to have agmanitase activity, allowing the direct conversion of agmatine into putrescine, their activity remains to be confirmed.
